A KEGG organism pathway
Organism: Gloeobacter violaceus (Prokaryotes > Bacteria > Cyanobacteriota > Gloeobacter)
Projected from a reference pathway through KEGG orthologs, so not all of it need apply to this organism.

[Reaction sequence 1 (genes listed for only part of it)]
1) L-Glutamate => 4-Aminobutanoate. Reaction R00261. No gene is listed for this step.
2) 4-Aminobutanoate <=> Succinate semialdehyde. 4-Aminobutanoate + 2-Oxoglutarate <=> Succinate semialdehyde + L-Glutamate (R01648, EC 2.6.1.19). Catalysed by 4-aminobutyrate aminotransferase: glr3849.
3) Succinate semialdehyde => Succinate. Succinate semialdehyde + NAD+ + H2O <=> Succinate + NADH + H+ (R00713, EC 1.2.1.16). Catalysed by succinate-semialdehyde dehydrogenase / glutarate-semialdehyde dehydrogenase: gll2805. Alternatively: Succinate semialdehyde + NADP+ + H2O <=> Succinate + NADPH + H+ (R00714, EC 1.2.1.16, 1.2.1.79). Catalysed by succinate-semialdehyde dehydrogenase / glutarate-semialdehyde dehydrogenase: gll2805.

[Further reactions]
* L-Glutamate <=> Ammonia + 2-Oxoglutarate. L-Glutamate + NAD+ + H2O <=> 2-Oxoglutarate + Ammonia + NADH + H+ (R00243, EC 1.4.1.3). Catalysed by glutamate dehydrogenase (NAD(P)+): gdhA (gll1133).
* L-Glutamate <=> Ammonia + 2-Oxoglutarate. L-Glutamate + NADP+ + H2O <=> 2-Oxoglutarate + Ammonia + NADPH + H+ (R00248, EC 1.4.1.3). Catalysed by glutamate dehydrogenase (NAD(P)+): gdhA.
* L-Glutamate => L-Glutamine. ATP + L-Glutamate + Ammonia <=> ADP + Orthophosphate + L-Glutamine (R00253, EC 6.3.1.2). Catalysed by glutamine synthetase: gll2499, glnA (glr1052).
* L-Glutamine => Ammonia + L-Glutamate. L-Glutamine + H2O <=> L-Glutamate + Ammonia (R00256, EC 3.5.1.2, 6.3.5.5). Catalysed by carbamoyl-phosphate synthase large subunit: gll1769; carbamoyl-phosphate synthase small subunit: gll3543; phosphoribosylformylglycinamidine synthase subunit PurQ / glutaminase: purQ (glr1325).
* L-Glutamine => Carbamoyl phosphate. 2 ATP + L-Glutamine + HCO3- + H2O <=> 2 ADP + Orthophosphate + L-Glutamate + Carbamoyl phosphate (R00575, EC 6.3.5.5). Catalysed by carbamoyl-phosphate synthase large subunit: gll1769; carbamoyl-phosphate synthase small subunit: gll3543.
* L-Glutamine => D-Glucosamine 6-phosphate. L-Glutamine + D-Fructose 6-phosphate <=> L-Glutamate + D-Glucosamine 6-phosphate (R00768, EC 2.6.1.16). Catalysed by glutamine---fructose-6-phosphate transaminase (isomerizing): gll2215.
* L-Glutamine => 5-Phosphoribosylamine. 5-Phosphoribosylamine + Diphosphate + L-Glutamate <=> L-Glutamine + 5-Phospho-alpha-D-ribose 1-diphosphate + H2O (R01072, EC 2.4.2.14). Catalysed by amidophosphoribosyltransferase: purF (glr2114).
* (S)-1-Pyrroline-5-carboxylate <=> L-Glutamate. (S)-1-Pyrroline-5-carboxylate + NAD+ + 2 H2O <=> L-Glutamate + NADH + H+ (R00707, EC 1.2.1.88). Catalysed by RHH-type transcriptional regulator, proline utilization regulon repressor / proline dehydrogenase / delta 1-pyrroline-5-carboxylate dehydrogenase: putA (glr2755).
* (S)-1-Pyrroline-5-carboxylate <=> L-Glutamate. (S)-1-Pyrroline-5-carboxylate + NADP+ + 2 H2O <=> L-Glutamate + NADPH + H+ (R00708, EC 1.2.1.88). Catalysed by RHH-type transcriptional regulator, proline utilization regulon repressor / proline dehydrogenase / delta 1-pyrroline-5-carboxylate dehydrogenase: putA.
* Pyruvate => L-Alanine. L-Alanine + NAD+ + H2O <=> Pyruvate + Ammonia + NADH + H+ (R00396, EC 1.4.1.1). Catalysed by alanine dehydrogenase: glr3969.
* L-Aspartate <=> Oxaloacetate. L-Aspartate + 2-Oxoglutarate <=> Oxaloacetate + L-Glutamate (R00355, EC 2.6.1.1). Catalysed by aspartate aminotransferase: glr2600.
* L-Aspartate => Oxaloacetate. L-Aspartate + H2O + Oxygen <=> Oxaloacetate + Ammonia + Hydrogen peroxide (R00357, EC 1.4.3.16). Catalysed by L-aspartate oxidase: nadB (glr0846).
* L-Asparagine => L-Aspartate. L-Asparagine + H2O <=> L-Aspartate + Ammonia (R00485, EC 3.5.1.1). Catalysed by L-asparaginase: ORF_ID:gll2939 (gll2939); L-asparaginase / beta-aspartyl-peptidase: glr0035.
* L-Aspartate => Fumarate. L-Aspartate <=> Fumarate + Ammonia (R00490, EC 4.3.1.1). Catalysed by aspartate ammonia-lyase: ORF_ID:glr1457 (glr1457).
* L-Aspartate => N6-(1,2-Dicarboxyethyl)-AMP. GTP + IMP + L-Aspartate <=> GDP + Orthophosphate + N6-(1,2-Dicarboxyethyl)-AMP (R01135, EC 6.3.4.4). Catalysed by adenylosuccinate synthase: purA (glr3280).
* N6-(1,2-Dicarboxyethyl)-AMP => Fumarate. N6-(1,2-Dicarboxyethyl)-AMP <=> Fumarate + AMP (R01083, EC 4.3.2.2). Catalysed by adenylosuccinate lyase: purB (glr0043).
* L-Aspartate => N-Carbamoyl-L-aspartate. Carbamoyl phosphate + L-Aspartate <=> Orthophosphate + N-Carbamoyl-L-aspartate (R01397, EC 2.1.3.2). Catalysed by aspartate carbamoyltransferase catalytic subunit: pyrB (gll2875).
* L-Aspartate => N-(L-Arginino)succinate. ATP + L-Citrulline + L-Aspartate <=> AMP + Diphosphate + N-(L-Arginino)succinate (R01954, EC 6.3.4.5). Catalysed by argininosuccinate synthase: argG (glr2933).
* N-(L-Arginino)succinate => Fumarate. N-(L-Arginino)succinate <=> Fumarate + L-Arginine (R01086, EC 4.3.2.1). Catalysed by argininosuccinate lyase: argH (gll1051).

Name of this pathway: Alanine, aspartate and glutamate metabolism - Gloeobacter violaceus
KEGG pathway gvi00250
Class: Metabolism > Amino acid metabolism
